Organism: Novibacillus thermophilus SG-1, genome GCF_002005165.1 (Bacilli); 6 of 8 orthologous groups of one pathway present.

- PlsC, 1-acyl-sn-glycerol-3-phosphate acyltransferase (COG0204; EC 2.3.1.51): B0W44_RS11750 (WP_077720201.1, 190 aa)
  a 1-acyl-sn-glycero-3-phosphate + an acyl-CoA = a 1,2-diacyl-sn-glycero-3-phosphate + CoA
- CdsA, CDP-diglyceride synthetase (COG0575; EC 2.7.7.41): B0W44_RS14980 (WP_169835615.1, 264 aa)
  a 1,2-diacyl-sn-glycero-3-phosphate + CTP + H(+) = a CDP-1,2-diacyl-sn-glycerol + diphosphate
- Cls, Phosphatidylserine/phosphatidylglycerophosphate/cardiolipin synthase (COG1502; EC 2.7.8.8): B0W44_RS12385 (WP_077720304.1, 397 aa), B0W44_RS17285 (WP_228441700.1, 478 aa)
  a CDP-1,2-diacyl-sn-glycerol + L-serine = a 1,2-diacyl-sn-glycero-3-phospho-L-serine + CMP + H(+)
- Psd, Phosphatidylserine decarboxylase (COG0688; EC 4.1.1.65): B0W44_RS11455 (WP_077720151.1, 285 aa)
  a 1,2-diacyl-sn-glycero-3-phospho-L-serine + H(+) = a 1,2-diacyl-sn-glycero-3-phosphoethanolamine + CO2
- PgsA, Phosphatidylglycerophosphate synthase (COG0558; EC 2.7.8.5): B0W44_RS00905 (WP_077718386.1, 444 aa), B0W44_RS14755 (WP_077720688.1, 191 aa), B0W44_RS16515 (WP_077720984.1, 326 aa), B0W44_RS16545 (WP_077720990.1, 169 aa), B0W44_RS16840 (WP_077721038.1, 173 aa)
  a CDP-1,2-diacyl-sn-glycerol + sn-glycerol 3-phosphate = a 1,2-diacyl-sn-glycero-3-phospho-(1'-sn-glycero-3'-phosphate) + CMP + H(+)
- PgpA, Phosphatidylglycerophosphatase A (COG1267; EC 3.1.3.27): B0W44_RS08880 (WP_228441614.1, 178 aa), B0W44_RS12040 (WP_077720251.1, 181 aa)
  a 1,2-diacyl-sn-glycero-3-phospho-(1'-sn-glycero-3'-phosphate) + H2O = a 1,2-diacyl-sn-glycero-3-phospho-(1'-sn-glycerol) + phosphate
Not found in this genome: PlsB (COG2937), PgpB (COG0671)

Pathway or system: Phospholipid biosynthesis.
